# Predicted complex CDH4-CTNNA3
Organism: Homo sapiens
Complex Portal accession: CPX-17313

Components:
1. CDH4 (Cadherin-4, UniProt P55283)
2. CTNNA3 (Catenin alpha-3, UniProt Q9UI47)

hu.MAP: huMAP3_08601.1
Evidence: machine learning method evidence used in automatic assertion (ECO:0008004)